Styrene degradation - Aeromonas sanarellii
KEGG pathway asaa00643
Organism: Aeromonas sanarellii (Prokaryotes > Bacteria > other Gammaproteobacteria > Aeromonas)
Projected from a reference pathway through KEGG orthologs, so not all of it need apply to this organism.
Class: Metabolism > Xenobiotics biodegradation and metabolism

[Reactions]
4-Maleylacetoacetate <=> 4-Fumarylacetoacetate (R03181, EC 5.2.1.2). Catalysed by maleylacetoacetate isomerase: maiA (KXJ75_14450).
4-Fumarylacetoacetate => Fumarate + Acetoacetate. Acetoacetate + Fumarate <=> 4-Fumarylacetoacetate + H2O (R01364, EC 3.7.1.2). Catalysed by fumarylacetoacetate (FAA) hydrolase: KXJ75_14455.
Acrylamide => Acrylic acid. Acrylic acid + Ammonia <=> Acrylamide + H2O (R05551, EC 3.5.1.4). Catalysed by amidase: KXJ75_19790.
2-Phenylacetamide => Phenylacetic acid. 2-Phenylacetamide + H2O <=> Phenylacetic acid + Ammonia (R02540, EC 3.5.1.4). Catalysed by amidase: KXJ75_19790.
